RNA processing > RNA 3'-end processing > mRNA polyadenylation > poly(A) RNA polymerase activity > poly(A) RNA polymerase
Arabidopsis thaliana, MapMan bin assignment (PLAZA 5.0)

Identifier: 16.3.1.1.1
Parent bin: RNA processing > RNA 3'-end processing > mRNA polyadenylation > poly(A) RNA polymerase activity

Genes assigned to this bin (4):
nPAP, PAPS1, PAPS2, PAPS3
